Valine, leucine, and isoleucine metabolism in Peptoniphilus indolicus ATCC 29427
Subsystem of AGORA2 Peptoniphilus indolicus ATCC 29427, a genome-scale metabolic model of Peptoniphilus indolicus ATCC 29427, version 2.01. It holds 20 reactions and 13 genes.
Reactions are grouped by the subsystem they have in other AGORA2 strains.

1. acyl-CoA dehydrogenase (Isobutiryl-CoA), EC 1.3.8.1
   2 isobutyryl-CoA(4-) + O2 → 2 2-Methylprop-2-enoyl-CoA + 2 H2O  (cytoplasm)
   Genes: g.28898.CDS.794 or g.28898.CDS.974 or g.28898.CDS.400 or g.28898.CDS.1462
   MetaNetX MNXR428

2. dihydroxy-acid dehydratase (2,3-dihydroxy-3-methylbutanoate), EC 4.2.1.9
   (R)-2,3-Dihydroxy-3-methylbutanoate → 3-methyl-2-oxobutanoate + H2O  (cytoplasm)
   Genes: 997350.3.1212.peg
   MetaNetX MNXR68691

3. Valine Transaminase, EC 2.6.1.42, 2.6.1.6
   2-Oxoglutarate + L-valine ⇌ 3-methyl-2-oxobutanoate + L-glutamate  (cytoplasm)
   Genes: 997350.3.1384_18.peg
   KEGG R01214; MetaNetX MNXR96230

4. Isoleucine Transaminase, EC 2.6.1.42
   2-Oxoglutarate + L-isoleucine ⇌ 3-methyl-2-oxopentanoate + L-glutamate  (cytoplasm)
   Genes: 997350.3.1384_18.peg
   Rhea 24804; KEGG R02199; MetaNetX MNXR96228

5. 2-oxoisovalerate dehydrogenase (acylating; 3-methyl-2-oxopentanoate), EC 1.2.1.25
   3-methyl-2-oxopentanoate + CoA + NAD+ → 2-methylbutanoyl-CoA(4-) + CO2 + NADH  (cytoplasm)
   MetaNetX MNXR79602

6. (S)-2-methylbutanoyl-CoA:oxygen 2,3-oxidoreductase, EC 1.3.8.1
   2 2-methylbutanoyl-CoA(4-) + O2 → 2 2-methylcrotonoyl-CoA(4-) + 2 H2O  (cytoplasm)
   Genes: g.28898.CDS.974 or g.28898.CDS.794 or g.28898.CDS.400 or g.28898.CDS.1462
   MetaNetX MNXR79601

7. Leucine Transaminase, EC 2.6.1.42, 2.6.1.6, 2.6.1.67
   2-Oxoglutarate + L-leucine ⇌ 4-methyl-2-oxopentanoate + L-glutamate  (cytoplasm)
   Genes: 997350.3.1384_18.peg
   Rhea 18324; KEGG R01090; MetaNetX MNXR96229

8. 2-oxoisovalerate dehydrogenase (acylating; 4-methyl-2-oxopentaoate), EC 1.2.1.25
   4-methyl-2-oxopentanoate + CoA + NAD+ ⇌ CO2 + Isovaleryl-CoA + NADH  (cytoplasm)
   MetaNetX MNXR3955

9. ketol-acid reductoisomerase (2,3-dihydroxy-3-methylbutanoate), EC 1.1.1.86
   (R)-2,3-Dihydroxy-3-methylbutanoate + NADP+ ⇌ (S)-2-Acetolactate + H+ + NADPH  (cytoplasm)
   Genes: 997350.3.1211.peg
   MetaNetX MNXR69294

10. 2-Acetolactate pyruvate-lyase (carboxylating), EC 2.2.1.6
   (S)-2-Acetolactate + Thiamine diphosphate ⇌ Hydroxy ethyl Thiamin diphosphate + Pyruvate  (cytoplasm)
   Genes: 997350.3.1213_6.peg
   MetaNetX MNXR70454

11. (S)-2-Aceto-2-hydroxybutanoate pyruvate-lyase (carboxylating), EC 2.2.1.6
   2-Oxobutanoate + Hydroxy ethyl Thiamin diphosphate ⇌ (S)-2-Aceto-2-hydroxybutanoate + Thiamine diphosphate  (cytoplasm)
   Genes: 997350.3.1213_6.peg
   MetaNetX MNXR79679

12. (S)-2-Aceto-2-hydroxybutanoate isomerase, EC 1.1.1.86, 5.4.99.3
   (S)-2-Aceto-2-hydroxybutanoate ⇌ (R)-3-Hydroxy-3-methyl-2-oxopentanoate  (cytoplasm)
   Genes: g.28898.CDS.1121 or g.28898.CDS.1121
   MetaNetX MNXR76597

13. (R)-2,3-Dihydroxy-3-methylpentanoate:NADP+ oxidoreductase, EC 1.1.1.86
   (R)-2,3-Dihydroxy-3-methylpentanoate + NADP+ ⇌ (R)-3-Hydroxy-3-methyl-2-oxopentanoate + H+ + NADPH  (cytoplasm)
   Genes: g.28898.CDS.1121 or g.28898.CDS.1121
   MetaNetX MNXR83171

14. ketol-acid reductoisomerase (2-Acetolactate), EC 1.1.1.86
   (S)-2-Aceto-2-hydroxybutanoate + H+ + NADPH ⇌ (R)-2,3-Dihydroxy-3-methylpentanoate + NADP+  (cytoplasm)
   Genes: 997350.3.1211.peg

15. Dihydroxy-acid dehydratase (2,3-dihydroxy-3-methylpentanoate), EC 4.2.1.9
   (R)-2,3-Dihydroxy-3-methylpentanoate → 3-methyl-2-oxopentanoate + H2O  (cytoplasm)
   Genes: 997350.3.1212.peg
   MetaNetX MNXR79704

16. pyruvatethiamin diphosphate acetaldehydetransferase, EC 2.2.1.6
   H+ + Pyruvate + Thiamine diphosphate → CO2 + Hydroxy ethyl Thiamin diphosphate  (cytoplasm)
   Genes: unknown gene and g.28898.CDS.1322
   MetaNetX MNXR73600

17. (S)-2-Acetolactate isomerase, EC 5.4.99.3, 1.1.1.86
   (S)-2-Acetolactate ⇌ 2-Oxo-3-hydroxyisovalerate  (cytoplasm)
   Genes: 997350.3.1211.peg
   MetaNetX MNXR74397

18. ketol-acid reductoisomerase (2,3-dihydroxy-3-methylbutanoate), EC 1.1.1.86
   (R)-2,3-Dihydroxy-3-methylbutanoate + NADP+ ⇌ 2-Oxo-3-hydroxyisovalerate + H+ + NADPH  (cytoplasm)
   Genes: 997350.3.1211.peg
   MetaNetX MNXR74267

19. 2-Methylacetyl-CoA thiolase, EC 2.3.1.16
   2-methylacetoacetyl-CoA(4-) + CoA → Acetyl-CoA + Propanoyl-CoA  (cytoplasm)
   Genes: g.28898.CDS.408
   MetaNetX MNXR342

20. methylmalonate-semialdehyde dehydrogenase (propanol), EC 1.2.1.27
   CoA + NAD+ + Propanal → H+ + NADH + Propanoyl-CoA  (cytoplasm)
   Genes: g.28898.CDS.252 or g.28898.CDS.939
   MetaNetX MNXR3606